A KEGG organism pathway
Organism: Sphingomonas qomolangmaensis (Prokaryotes > Bacteria > Alphaproteobacteria > Sphingomonas)
The steps and any description are KEGG's general ones. This genome's genes are matched to them by orthology.

## Reaction sequence 1
1) UDP => dUDP. dUDP + Thioredoxin disulfide + H2O <=> Thioredoxin + UDP (R02018, EC 1.17.4.1). Catalysed by ribonucleoside-diphosphate reductase alpha chain: NMP03_12800; ribonucleoside-diphosphate reductase beta chain: NMP03_10780.
2) dUDP <=> dUTP. ATP + dUDP <=> ADP + dUTP (R02331, EC 2.7.4.6). Catalysed by nucleoside-diphosphate kinase: ndk (NMP03_04490).
3) dUTP => dUMP. dUTP + H2O <=> dUMP + Diphosphate (R02100, EC 3.6.1.23). Catalysed by dUTP diphosphatase: dut (NMP03_01940).
4) dUMP => dTMP. dUMP + 5,10-Methylenetetrahydrofolate <=> Dihydrofolate + dTMP (R02101, EC 2.1.1.45). Catalysed by thymidylate synthase: NMP03_09855.
5) dTMP => dTDP. ATP + dTMP <=> ADP + dTDP (R02094, EC 2.7.4.9). Catalysed by dTMP kinase: tmk (NMP03_04335).
6) dTDP <=> dTTP. ATP + dTDP <=> ADP + dTTP (R02093, EC 2.7.4.6). Catalysed by nucleoside-diphosphate kinase: ndk.

## Reaction sequence 2
1) UMP <=> UDP. ATP + UMP <=> ADP + UDP (R00158, EC 2.7.4.22). Catalysed by uridylate kinase: pyrH (NMP03_04135).
2) UDP <=> UTP. ATP + UDP <=> ADP + UTP (R00156, EC 2.7.4.6). Catalysed by nucleoside-diphosphate kinase: ndk.
3) UTP => CTP. ATP + UTP + Ammonia <=> ADP + Orthophosphate + CTP (R00571, EC 6.3.4.2). Catalysed by CTP synthase: NMP03_04065. Alternatively: ATP + UTP + L-Glutamine + H2O <=> ADP + Orthophosphate + CTP + L-Glutamate (R00573, EC 6.3.4.2). Catalysed by CTP synthase: NMP03_04065.
4) CTP <=> CDP. ATP + CDP <=> ADP + CTP (R00570, EC 2.7.4.6). Catalysed by nucleoside-diphosphate kinase: ndk.

## Reaction sequence 3
1) ADP => dADP. dADP + Thioredoxin disulfide + H2O <=> Thioredoxin + ADP (R02017, EC 1.17.4.1). Catalysed by ribonucleoside-diphosphate reductase alpha chain: NMP03_12800; ribonucleoside-diphosphate reductase beta chain: NMP03_10780.
2) dADP => dATP. ATP + dADP <=> ADP + dATP (R01137, EC 2.7.4.6). Catalysed by nucleoside-diphosphate kinase: ndk.
3) New starting compound: GDP => dGDP. dGDP + Thioredoxin disulfide + H2O <=> GDP + Thioredoxin (R02019, EC 1.17.4.1). Catalysed by ribonucleoside-diphosphate reductase alpha chain: NMP03_12800; ribonucleoside-diphosphate reductase beta chain: NMP03_10780.
4) dGDP => dGTP. ATP + dGDP <=> ADP + dGTP (R01857, EC 2.7.4.6). Catalysed by nucleoside-diphosphate kinase: ndk.
5) New starting compound: CDP => dCDP. dCDP + Thioredoxin disulfide + H2O <=> Thioredoxin + CDP (R02024, EC 1.17.4.1). Catalysed by ribonucleoside-diphosphate reductase alpha chain: NMP03_12800; ribonucleoside-diphosphate reductase beta chain: NMP03_10780.
6) dCDP <=> dCTP. ATP + dCDP <=> ADP + dCTP (R02326, EC 2.7.4.6). Catalysed by nucleoside-diphosphate kinase: ndk.
7) New starting compound: UDP => dUDP. Reaction R02018 (NMP03_12800, NMP03_10780), as in step 1 of reaction sequence 1.
8) dUDP <=> dUTP. Reaction R02331 (ndk), as in step 2 of reaction sequence 1.

## Reaction sequence 4
1) L-Glutamine => Carbamoyl phosphate. 2 ATP + L-Glutamine + HCO3- + H2O <=> 2 ADP + Orthophosphate + L-Glutamate + Carbamoyl phosphate (R00575, EC 6.3.5.5). Catalysed by carbamoyl-phosphate synthase large subunit: carB (NMP03_03590); carbamoyl-phosphate synthase small subunit: NMP03_03580.
2) Carbamoyl phosphate => N-Carbamoyl-L-aspartate. Carbamoyl phosphate + L-Aspartate <=> Orthophosphate + N-Carbamoyl-L-aspartate (R01397, EC 2.1.3.2). Catalysed by aspartate carbamoyltransferase catalytic subunit: NMP03_02895.
3) N-Carbamoyl-L-aspartate <=> (S)-Dihydroorotate. (S)-Dihydroorotate + H2O <=> N-Carbamoyl-L-aspartate (R01993, EC 3.5.2.3). Catalysed by dihydroorotase: NMP03_02890, NMP03_06875.
4) (S)-Dihydroorotate <=> Orotate. (S)-Dihydroorotate + Quinone <=> Orotate + Hydroquinone (R01868, EC 1.3.5.2). Catalysed by dihydroorotate dehydrogenase: NMP03_00080.
5) Orotate + 5-Phospho-alpha-D-ribose 1-diphosphate <=> Orotidine 5'-phosphate. Orotidine 5'-phosphate + Diphosphate <=> Orotate + 5-Phospho-alpha-D-ribose 1-diphosphate (R01870, EC 2.4.2.10). Catalysed by orotate phosphoribosyltransferase: pyrE (NMP03_10305).
6) Orotidine 5'-phosphate => UMP. Orotidine 5'-phosphate <=> UMP + CO2 (R00965, EC 4.1.1.23). Catalysed by orotidine-5'-phosphate decarboxylase: pyrF (NMP03_05715).

## Further reactions
- 3-Oxopropanoate => 3-Hydroxypropanoate. 3-Hydroxypropanoate + NADP+ <=> 3-Oxopropanoate + NADPH + H+ (R09289, EC 1.1.1.-). Catalysed by 3-hydroxypropanoate dehydrogenase: NMP03_10860.
- UMP => Uridine. UMP + H2O <=> Uridine + Orthophosphate (R00963, EC 3.1.3.5). Catalysed by 5'/3'-nucleotidase: surE (NMP03_04935).
- dUMP => dUDP. ATP + dUMP <=> ADP + dUDP (R02098, EC 2.7.4.9). Catalysed by dTMP kinase: tmk.
- dUMP => Deoxyuridine. dUMP + H2O <=> Deoxyuridine + Orthophosphate (R02102, EC 3.1.3.5). Catalysed by 5'/3'-nucleotidase: surE.
- Deoxyuridine => dUMP. ATP + Deoxyuridine <=> ADP + dUMP (R02099, EC 2.7.1.21). Catalysed by thymidine kinase: NMP03_12900.
- dTMP => Thymidine. dTMP + H2O <=> Thymidine + Orthophosphate (R01569, EC 3.1.3.5). Catalysed by 5'/3'-nucleotidase: surE.
- Thymidine => dTMP. ATP + Thymidine <=> ADP + dTMP (R01567, EC 2.7.1.21). Catalysed by thymidine kinase: NMP03_12900.
- dTTP => dTMP. dTTP + H2O <=> dTMP + Diphosphate (R11323, EC 3.6.1.9, 3.6.1.-). Catalysed by nucleoside triphosphate diphosphatase: mazG (NMP03_04365); nucleoside triphosphate pyrophosphatase: NMP03_10990, NMP03_12145.
- UTP => UMP. UTP + H2O <=> UMP + Diphosphate (R00662, EC 3.6.1.9, 3.6.1.-). Catalysed by nucleoside triphosphate diphosphatase: mazG; nucleoside triphosphate pyrophosphatase: NMP03_10990, NMP03_12145.
- CTP => CMP. CTP + H2O <=> CMP + Diphosphate (R00515, EC 3.6.1.9, 3.6.1.-). Catalysed by nucleoside triphosphate diphosphatase: mazG; nucleoside triphosphate pyrophosphatase: NMP03_10990, NMP03_12145.
- CMP => Cytidine. CMP + H2O <=> Cytidine + Orthophosphate (R00511, EC 3.1.3.5). Catalysed by 5'/3'-nucleotidase: surE.
- CMP <=> CDP. ATP + CMP <=> ADP + CDP (R00512, EC 2.7.4.25). Catalysed by CMP/dCMP kinase: cmk (NMP03_06550).
- dCMP => Deoxycytidine. dCMP + H2O <=> Deoxycytidine + Orthophosphate (R01664, EC 3.1.3.5). Catalysed by 5'/3'-nucleotidase: surE.
- dCMP <=> dCDP. ATP + dCMP <=> ADP + dCDP (R01665, EC 2.7.4.25). Catalysed by CMP/dCMP kinase: cmk.
- 2'-Deoxy-5-hydroxymethylcytidine-5'-diphosphate => 2'-Deoxy-5-hydroxymethylcytidine-5'-triphosphate. 2'-Deoxy-5-hydroxymethylcytidine-5'-diphosphate + ATP <=> 2'-Deoxy-5-hydroxymethylcytidine-5'-triphosphate + ADP (R00139, EC 2.7.4.6). Catalysed by nucleoside-diphosphate kinase: ndk.
- Deoxycytidine => Deoxyuridine. Deoxycytidine + H2O <=> Deoxyuridine + Ammonia (R02485, EC 3.5.4.5). Catalysed by cytidine deaminase: NMP03_00490.
- dCTP => dUTP. dCTP + H2O <=> dUTP + Ammonia (R02325, EC 3.5.4.13). Catalysed by dCTP deaminase: dcd (NMP03_00475).
- Cytidine => Uridine. Cytidine + H2O <=> Uridine + Ammonia (R01878, EC 3.5.4.5). Catalysed by cytidine deaminase: NMP03_00490.
- 3'-UMP => Uridine. 3'-UMP + H2O <=> Uridine + Orthophosphate (R01877, EC 3.1.3.6). Catalysed by 5'/3'-nucleotidase: surE.
- 3'-CMP => Cytidine. 3'-CMP + H2O <=> Cytidine + Orthophosphate (R02370, EC 3.1.3.6). Catalysed by 5'/3'-nucleotidase: surE.

Name of this pathway: Pyrimidine metabolism - Sphingomonas qomolangmaensis
KEGG pathway sqo00240
Class: Metabolism > Nucleotide metabolism

## Modules complete in this genome
- Pyrimidine ribonucleotide biosynthesis, UMP => UDP/UTP,CDP/CTP (M00052)
- Deoxyribonucleotide biosynthesis, ADP/GDP/CDP/UDP => dATP/dGTP/dCTP/dUTP (M00053)
- Pyrimidine deoxyribonucleotide biosynthesis, UDP => dTTP (M00938)
